One subsystem of EMBL GEMs Salinibacillus kushneri CGMCC 1 3566, a genome-scale metabolic model of Salinibacillus kushneri CGMCC 1 3566: 9 reactions and 1 gene.
The model file names no subsystems; reactions are grouped by the subsystem or pathway that their identifiers have in BiGG, VMH, KEGG or MetaCyc, so a group may be only a fragment of its pathway.

1. FASm220
   3 H+ + (S)-Methylmalonyl-CoA + 2 NADPH + Arachidic acid → CO2 + CoA + H2O + 2 NADP+ + Methyl behenic acid  (cytosol)
   Genes: WP_093130985.1

2. FASm240
   3 H+ + (S)-Methylmalonyl-CoA + 2 NADPH + Methyl behenic acid → CO2 + CoA + H2O + 2 NADP+ + Dimethyl lignoceric acid  (cytosol)
   Genes: WP_093130985.1

3. FASm260
   3 H+ + (S)-Methylmalonyl-CoA + 2 NADPH + Dimethyl lignoceric acid → CO2 + CoA + H2O + 2 NADP+ + Tri-methyl hexacosanoate  (cytosol)
   Genes: WP_093130985.1

4. FASm280
   3 H+ + (S)-Methylmalonyl-CoA + 2 NADPH + Tri-methyl hexacosanoate → CO2 + CoA + H2O + 2 NADP+ + Tetra-methyl octacosanoate  (cytosol)
   Genes: WP_093130985.1

5. PDIMAS
   2 H+ + 2 Tetra-methyl octacosanoate + Phthiocerol A → 2 H2O + Phthiocerol dimycocerosate A (Mtb)  (cytosol)

6. PREPTHS
   14 H+ + 2 Malonyl-CoA + 2 (S)-Methylmalonyl-CoA + 10 NADPH + Eicosanoyl-ACP (n-C20:0) → 2 CO2 + 4 CoA + 5 H2O + 10 NADP+ + Phthiocerol precursor bound ACP  (cytosol)

7. PREPHACPH
   H2O + Phthiocerol precursor bound ACP → Acyl carrier protein + H+ + Phthiocerol precursor  (cytosol)

8. PHTHDLS
   H+ + Phthiocerol precursor → CO2 + Phthiodolone  (cytosol)

9. PHTHS
   S-Adenosyl-L-methionine + NADPH + Phthiodolone → S-Adenosyl-L-homocysteine + NADP+ + Phthiocerol A  (cytosol)

Subsystem: Membrane Metabolism